Pathway: Biosynthesis of various plant secondary metabolites - Pseudoalteromonas distincta
KEGG pathway pdv00999
Organism: Pseudoalteromonas distincta (Prokaryotes > Bacteria > other Gammaproteobacteria > Pseudoalteromonas)
Derived from the reference map by orthology, which does not show that the pathway is active here.
Class: Metabolism > Biosynthesis of other secondary metabolites

Reactions:
- L-Methionine => S-Adenosyl-L-methionine. Orthophosphate + Diphosphate + S-Adenosyl-L-methionine <=> ATP + L-Methionine + H2O (R00177, EC 2.5.1.6). Catalysed by S-adenosylmethionine synthetase: FFU37_11560.
- cis-beta-D-Glucosyl-2-hydroxycinnamate => cis-2-Hydroxycinnamate. cis-beta-D-Glucosyl-2-hydroxycinnamate + H2O <=> cis-2-Hydroxycinnamate + D-Glucose (R04998, EC 3.2.1.21). Catalysed by beta-glucosidase: FFU37_08205, FFU37_08355; beta-glucosidase: FFU37_08215, FFU37_08360.
- 3-Dehydroshikimate => 3,5-Dehydroshikimate. 3-Dehydroshikimate + NADP+ <=> 3,5-Dehydroshikimate + NADPH + H+ (R12885, EC 1.1.1.25). Catalysed by shikimate dehydrogenase: aroE (FFU37_15595).
